L-alanine degradation via transaminase pathway in Tremella mesenterica

Class: Amino-acid degradation. Proteins placed by automatic annotation (unreviewed entries).

Other members. Genes: M231_00350 (A0A4Q1BW49)
